Protein processing in endoplasmic reticulum - Frateuria aurantia
KEGG pathway fau04141
Organism: Frateuria aurantia (Prokaryotes > Bacteria > other Gammaproteobacteria > Frateuria)
The steps and any description are KEGG's general ones. This genome's genes are matched to them by orthology.
Class: Genetic Information Processing > Folding, sorting and degradation

Genes:
Fraau_0522: molecular chaperone of HSP90 family [K04079]
Fraau_1106: molecular chaperone (small heat shock protein) [K13993]
